MapMan bin: Solute transport > carrier-mediated transport > VIT family
Species: Sorghum bicolor
Database: MapMan bin assignment (PLAZA 5.0)
Identifier: 24.2.12
Parent bin: Solute transport > carrier-mediated transport
Child terms with annotated genes: Solute transport > carrier-mediated transport > VIT family > metal cation transporter (VIT) (2); Solute transport > carrier-mediated transport > VIT family > metal cation transporter (MEB) (1); Solute transport > carrier-mediated transport > VIT family > iron cation transporter (VTL) (6)

Solute transport > carrier-mediated transport > VIT family > metal cation transporter (VIT) (2):
LOC8056231, LOC8073445

Solute transport > carrier-mediated transport > VIT family > metal cation transporter (MEB) (1):
LOC8066861

Solute transport > carrier-mediated transport > VIT family > iron cation transporter (VTL) (6):
LOC8075164, Sobic.004G301650, LOC8070667, LOC8055917, LOC8075165, LOC8055461
